Organism: Actinidia chinensis
Source: MapMan bin assignment (PLAZA 5.0)

Genes assigned to this bin (1):
- Actinidia11847

MapMan bin: Nucleotide metabolism > purines > GMP biosynthesis > AMP deaminase activities > N6-methylated-AMP deaminase (MAPDA/ADAL)
Identifier: 6.1.2.1.2
Parent bin: Nucleotide metabolism > purines > GMP biosynthesis > AMP deaminase activities
